Chlorocyclohexane and chlorobenzene degradation - Vibrio diabolicus
KEGG pathway vdb00361
Organism: Vibrio diabolicus (Prokaryotes > Bacteria > other Gammaproteobacteria > Vibrio)
The steps and any description are KEGG's general ones. This genome's genes are matched to them by orthology.
Class: Metabolism > Xenobiotics biodegradation and metabolism

Reactions
  2,5-Dichloro-carboxymethylenebut-2-en-4-olide => 2,5-Dichloro-4-oxohex-2-enedioate. 2,5-Dichloro-carboxymethylenebut-2-en-4-olide + H2O <=> 2,5-Dichloro-4-oxohex-2-enedioate (R06835, EC 3.1.1.45). Catalysed by carboxymethylenebutenolidase: AL552_07945.
  cis-2-Chloro-4-carboxymethylenebut-2-en-1,4-olide => 2-Chloromaleylacetate. cis-2-Chloro-4-carboxymethylenebut-2-en-1,4-olide + H2O <=> 2-Chloromaleylacetate (R05511, EC 3.1.1.45). Catalysed by carboxymethylenebutenolidase: AL552_07945.
  trans-4-Carboxymethylenebut-2-en-4-olide => 2-Maleylacetate. trans-4-Carboxymethylenebut-2-en-4-olide + H2O <=> 2-Maleylacetate (R06838, EC 3.1.1.45). Catalysed by carboxymethylenebutenolidase: AL552_07945.
  cis-4-Carboxymethylenebut-2-en-4-olide => 2-Maleylacetate. cis-4-Carboxymethylenebut-2-en-4-olide + H2O <=> 2-Maleylacetate (R03893, EC 3.1.1.45). Catalysed by carboxymethylenebutenolidase: AL552_07945.
  Protoanemonin => cis-Acetylacrylate. Protoanemonin + H2O <=> cis-Acetylacrylate (R05510, EC 3.1.1.45). Catalysed by carboxymethylenebutenolidase: AL552_07945.
  2,3,5-Trichlorodienelactone => 2,3,5-Trichloromaleylacetate. 2,3,5-Trichlorodienelactone + H2O <=> 2,3,5-Trichloromaleylacetate (R09136, EC 3.1.1.45). Catalysed by carboxymethylenebutenolidase: AL552_07945.

Compounds on the reference map, across all species
CO2; Succinate; Catechol; Phenol; Glycolate; Hydroquinone; 2-Hydroxymuconate semialdehyde; Benzene; 4-Chlorophenol; 2-Maleylacetate; 4-Chlorocatechol; Pentachlorophenol; 2,4-Dichlorophenol; Benzene-1,2,4-triol; 3,5-Dichlorocatechol; Tetrachlorohydroquinone; 2-Chloro-cis,cis-muconate; 3-Chloro-cis,cis-muconate; 2,4-Dichlorophenoxyacetate; 2,4-Dichloro-cis,cis-muconate; cis-1,2-Dihydrobenzene-1,2-diol; cis-4-Carboxymethylenebut-2-en-4-olide; 2-Chloro-2,5-dihydro-5-oxofuran-2-acetate; cis-2-Chloro-4-carboxymethylenebut-2-en-1,4-olide; trans-2-Chloro-4-carboxymethylenebut-2-en-1,4-olide; 3-Chlorocatechol; 6-Chlorobenzene-1,2,4-triol; 2-Chloromaleylacetate; 1,2,4-Trichlorobenzene; gamma-Pentachlorocyclohexene; 1,3,4,6-Tetrachloro-1,4-cyclohexadiene; 2,4,5-Trichloro-2,5-cyclohexadiene-1-ol; 2,5-Dichloro-2,5-cyclohexadiene-1,4-diol; 2,5-Dichlorohydroquinone; Chlorohydroquinone; 2,5-Dichlorophenol; cis,cis-4-Hydroxymuconic semialdehyde; Chloroacetic acid; beta-1,2,3,4,5,6-Hexachlorocyclohexane; delta-3,4,5,6-Tetrachlorocyclohexene; Chlorobenzene; Lindane; 4-Chlorophenoxyacetate; 5-Chloro-2-hydroxymuconic semialdehyde; Protoanemonin; cis-Acetylacrylate; 1,4-Dichlorobenzene; 3,6-Dichloro-cis-1,2-dihydroxycyclohexa-3,5-diene; 3,6-Dichlorocatechol; 2,5-Dichloro-cis,cis-muconate; 2,6-Dichlorophenol; 2,6-Dichlorohydroquinone; 2,4,6-Trichlorophenol; 2,3,6-Trichlorohydroquinone; 2,4,5-Trichlorophenoxyacetic acid; 2,4,5-Trichlorophenol; 5-Chloro-1,2,4-trihydroxybenzene; 2-Hydroxy-1,4-benzoquinone; 5,6-Dichloro-1,3-cyclohexadiene; 3,4,6-Trichlorocatechol; 3,4,6-Trichloro-cis-1,2-dihydroxycyclohexa-3,5-diene; 2,3,5-Trichloro-cis,cis-muconate; 2,5-Dichloro-carboxymethylenebut-2-en-4-olide; 2,5-Dichloro-4-oxohex-2-enedioate; 2-Chloro-3-oxoadipate; 3-Chloro-cis-1,2-dihydroxycyclohexa-3,5-diene; trans-4-Carboxymethylenebut-2-en-4-olide; 2,4-Dichloroaniline; 4-Chloroaniline; beta-2,3,4,5,6-Pentachlorocyclohexanol; beta-2,3,5,6-Tetrachloro-1,4-cyclohexanediol; 3-Chloro-2-hydroxymuconic semialdehyde; 1,2,3,4-Tetrachlorobenzene; cis-Chlorobenzene dihydrodiol; Tetrachlorocatechol; Tetrachloro-cis,cis-muconate; 2,3,5-Trichlorodienelactone; 2,3,5-Trichloromaleylacetate; 2,4-Dichloro-3-oxoadipate; Chloranil; 2,6-Dichloro-p-benzoquinone; 2,5-Dichloro-p-benzoquinone; 5-Chloro-2-hydroxy-p-benzoquinone

Related pathways
  Citrate cycle (TCA cycle); Benzoate degradation; Glyoxylate and dicarboxylate metabolism
